74940 (GEMsforTrophicLevels): Beta oxidation of even-chain fatty acids (peroxisomal)
Organism: Oncorhynchus tshawytscha
50 reactions and 18 genes.

1. HMR 3053
   12,15,18,21-tetracosatetraenoyl-CoA + 11 CoA + 11 H2O + 11 NAD+ + 7 O2 -> 12 acetyl-CoA + 11 H+ + 7 H2O2 + 11 NADH  (peroxisome)

2. HMR 3054
   (9Z,12Z,15Z,18Z,21Z)-tetracosapentaenoyl-CoA + 11 CoA + 11 H2O + 11 NAD+ + 6 O2 -> 12 acetyl-CoA + 11 H+ + 6 H2O2 + 11 NADH  (peroxisome)

3. HMR 3055
   (9Z,12Z,15Z,18Z)-tetracosatetraenoyl-CoA + 11 CoA + 11 H2O + 11 NAD+ + 11 O2 -> 12 acetyl-CoA + 3 H+ + 11 H2O2 + 11 NADH  (peroxisome)

4. Acyl Coenzyme A Oxidase, EC 1.3.3.6
   hexacosanoyl-CoA + O2 -> (2E)-hexacosenoyl-CoA + H2O2  (peroxisome)
   Genes: ENSOTSG00005000194 or acox1 or ENSOTSG00005029579 or acox3
   Evidence: PMID 7876265, 17458872

5. Enoyl Coenzyme A Hydratase, EC 4.2.1.17
   (2E)-hexacosenoyl-CoA + H2O -> 3-hydroxyhexacosanoyl-CoA  (peroxisome)
   Genes: (LOC112256902 or hadhab) and (ENSOTSG00005018126 or ENSOTSG00005019144 or ENSOTSG00005021033 or ENSOTSG00005021121) and (LOC112228024 or LOC112215615) and ehhadh
   Evidence: PMID 16385454, 8902629, 9089413

6. 3-Hydroxyacyl Coenzyme A Dehydrogenase, EC 1.1.1.35, 1.1.1.211
   3-hydroxyhexacosanoyl-CoA + NAD+ -> 3-oxohexacosanoyl-CoA + H+ + NADH  (peroxisome)
   Genes: (hsd17b4 or LOC112264155) and acaa1 and ehhadh
   Evidence: PMID 16385454, 8902629, 9089413

7. HMR_3060, EC 2.3.1.16
   3-oxohexacosanoyl-CoA + CoA -> acetyl-CoA + tetracosanoyl-CoA  (peroxisome)
   Genes: (LOC112257528 or myo5b) and acaa1
   Evidence: PMID 1679347

8. Acyl Coenzyme A Oxidase, EC 1.3.3.6
   O2 + tetracosanoyl-CoA -> (2E)-tetracosenoyl-CoA + H2O2  (peroxisome)
   Genes: ENSOTSG00005000194 or acox1 or ENSOTSG00005029579 or acox3

9. Enoyl Coenzyme A Hydratase, EC 4.2.1.17
   (2E)-tetracosenoyl-CoA + H2O -> 3-hydroxytetracosanoyl-CoA  (peroxisome)
   Genes: (LOC112256902 or hadhab) and (ENSOTSG00005018126 or ENSOTSG00005019144 or ENSOTSG00005021033 or ENSOTSG00005021121) and (LOC112228024 or LOC112215615) and ehhadh

10. 3-Hydroxyacyl Coenzyme A Dehydrogenase, EC 1.1.1.35, 1.1.1.211
   3-hydroxytetracosanoyl-CoA + NAD+ -> 3-oxotetracosanoyl-CoA + H+ + NADH  (peroxisome)
   Genes: (hsd17b4 or LOC112264155) and acaa1 and ehhadh

11. Acetyl Coenzyme A C-Acyltransferase, EC 2.3.1.16
   3-oxotetracosanoyl-CoA + CoA -> acetyl-CoA + docosanoyl-CoA  (peroxisome)
   Genes: (LOC112257528 or myo5b) and acaa1

12. Acyl Coenzyme A Oxidase, EC 1.3.3.6
   docosanoyl-CoA + O2 -> (2E)-docosenoyl-CoA + H2O2  (peroxisome)
   Genes: ENSOTSG00005000194 or acox1 or ENSOTSG00005029579 or acox3

13. Enoyl Coenzyme A Hydratase, EC 4.2.1.17
   (2E)-docosenoyl-CoA + H2O -> 3-hydroxydocosanoyl-CoA  (peroxisome)
   Genes: (LOC112256902 or hadhab) and (ENSOTSG00005018126 or ENSOTSG00005019144 or ENSOTSG00005021033 or ENSOTSG00005021121) and (LOC112228024 or LOC112215615) and ehhadh

14. 3-Hydroxyacyl Coenzyme A Dehydrogenase, EC 1.1.1.35, 1.1.1.211
   3-hydroxydocosanoyl-CoA + NAD+ -> 3-oxodocosanoyl-CoA + H+ + NADH  (peroxisome)
   Genes: (hsd17b4 or LOC112264155) and acaa1 and ehhadh

15. Acetyl Coenzyme A C-Acyltransferase, EC 2.3.1.16
   3-oxodocosanoyl-CoA + CoA -> acetyl-CoA + eicosanoyl-CoA  (peroxisome)
   Genes: (LOC112257528 or myo5b) and acaa1

16. Acyl Coenzyme A Oxidase, EC 1.3.3.6
   eicosanoyl-CoA + O2 -> (2E)-eicosenoyl-CoA + H2O2  (peroxisome)
   Genes: ENSOTSG00005000194 or acox1 or ENSOTSG00005029579 or acox3

17. Enoyl Coenzyme A Hydratase, EC 4.2.1.17
   (2E)-eicosenoyl-CoA + H2O -> 3-hydroxyeicosanoyl-CoA  (peroxisome)
   Genes: (LOC112256902 or hadhab) and (ENSOTSG00005018126 or ENSOTSG00005019144 or ENSOTSG00005021033 or ENSOTSG00005021121) and (LOC112228024 or LOC112215615) and ehhadh

18. 3-Hydroxyacyl Coenzyme A Dehydrogenase, EC 1.1.1.35, 1.1.1.211
   3-hydroxyeicosanoyl-CoA + NAD+ -> 3-oxoeicosanoyl-CoA + H+ + NADH  (peroxisome)
   Genes: (hsd17b4 or LOC112264155) and acaa1 and ehhadh

19. Acetyl Coenzyme A C-Acyltransferase, EC 2.3.1.16
   3-oxoeicosanoyl-CoA + CoA -> acetyl-CoA + stearoyl-CoA  (peroxisome)
   Genes: (LOC112257528 or myo5b) and acaa1

20. HMR_3074, EC 1.3.3.6
   O2 + stearoyl-CoA -> (2E)-octadecenoyl-CoA + H2O2  (peroxisome)
   Genes: ENSOTSG00005000194 or acox1 or ENSOTSG00005029579 or acox3

21. Enoyl Coenzyme A Hydratase, EC 4.2.1.17
   (2E)-octadecenoyl-CoA + H2O -> 3-hydroxyoctadecanoyl-CoA  (peroxisome)
   Genes: (LOC112256902 or hadhab) and (ENSOTSG00005018126 or ENSOTSG00005019144 or ENSOTSG00005021033 or ENSOTSG00005021121) and (LOC112228024 or LOC112215615) and ehhadh

22. 3-Hydroxyacyl Coenzyme A Dehydrogenase, EC 1.1.1.35, 1.1.1.211
   3-hydroxyoctadecanoyl-CoA + NAD+ -> 3-oxooctadecanoyl-CoA + H+ + NADH  (peroxisome)
   Genes: (hsd17b4 or LOC112264155) and acaa1 and ehhadh

23. HMR_3077, EC 2.3.1.16
   3-oxooctadecanoyl-CoA + CoA -> acetyl-CoA + palmitoyl-CoA  (peroxisome)
   Genes: (LOC112257528 or myo5b) and acaa1

24. HMR_3078, EC 1.3.3.6
   O2 + palmitoyl-CoA -> (2E)-hexadecenoyl-CoA + H2O2  (peroxisome)
   Genes: ENSOTSG00005000194 or acox1 or ENSOTSG00005029579 or acox3
   Evidence: PMID 17603022, 6240978, 7876265

25. HMR_3079, EC 4.2.1.17
   (2E)-hexadecenoyl-CoA + H2O -> (S)-3-hydroxyhexadecanoyl-CoA  (peroxisome)
   Genes: (LOC112256902 or hadhab) and (ENSOTSG00005018126 or ENSOTSG00005019144 or ENSOTSG00005021033 or ENSOTSG00005021121) and (LOC112228024 or LOC112215615) and ehhadh
   Evidence: PMID 8012501, 8188243

26. HMR_3080, EC 1.1.1.35, 1.1.1.211
   (S)-3-hydroxyhexadecanoyl-CoA + NAD+ -> 3-oxopalmitoyl-CoA + H+ + NADH  (peroxisome)
   Genes: (hsd17b4 or LOC112264155) and acaa1 and ehhadh
   Evidence: PMID 10231530, 10329704, 1550553, 1651711, 7150615, 8188243, 8687463, 9553139

27. HMR_3081, EC 2.3.1.16
   3-oxopalmitoyl-CoA + CoA -> acetyl-CoA + myristoyl-CoA  (peroxisome)
   Genes: (LOC112257528 or myo5b) and acaa1
   Evidence: PMID 10706581, 1121274, 1679347, 3194209, 6378901, 8241273

28. HMR_3082, EC 1.3.3.6
   myristoyl-CoA + O2 -> (2E)-tetradecenoyl-CoA + H2O2  (peroxisome)
   Genes: ENSOTSG00005000194 or acox1 or ENSOTSG00005029579 or acox3
   Evidence: PMID 17603022, 6240978, 7876265

29. HMR_3083, EC 4.2.1.17
   (2E)-tetradecenoyl-CoA + H2O -> (S)-3-hydroxytetradecanoyl-CoA  (peroxisome)
   Genes: (LOC112256902 or hadhab) and (ENSOTSG00005018126 or ENSOTSG00005019144 or ENSOTSG00005021033 or ENSOTSG00005021121) and (LOC112228024 or LOC112215615) and ehhadh
   Evidence: PMID 8012501, 8188243

30. HMR_3084, EC 1.1.1.35, 1.1.1.211
   (S)-3-hydroxytetradecanoyl-CoA + NAD+ -> 3-oxotetradecanoyl-CoA + H+ + NADH  (peroxisome)
   Genes: (hsd17b4 or LOC112264155) and acaa1 and ehhadh
   Evidence: PMID 10231530, 10329704, 1550553, 1651711, 7150615, 8188243, 8687463, 9553139

31. HMR_3085, EC 2.3.1.16
   3-oxotetradecanoyl-CoA + CoA -> acetyl-CoA + lauroyl-CoA  (peroxisome)
   Genes: (LOC112257528 or myo5b) and acaa1
   Evidence: PMID 1121274, 1679347, 3194209, 6378901, 8241273

32. HMR_3086, EC 1.3.3.6
   lauroyl-CoA + O2 -> (2E)-dodecenoyl-CoA + H2O2  (peroxisome)
   Genes: ENSOTSG00005000194 or acox1 or ENSOTSG00005029579 or acox3
   Evidence: PMID 17603022, 6240978, 7876265

33. HMR_3087, EC 4.2.1.17
   (2E)-dodecenoyl-CoA + H2O -> (S)-3-hydroxydodecanoyl-CoA  (peroxisome)
   Genes: (LOC112256902 or hadhab) and (ENSOTSG00005018126 or ENSOTSG00005019144 or ENSOTSG00005021033 or ENSOTSG00005021121) and (LOC112228024 or LOC112215615) and ehhadh
   Evidence: PMID 8012501, 8188243

34. HMR_3088, EC 1.1.1.35, 1.1.1.211
   (S)-3-hydroxydodecanoyl-CoA + NAD+ -> 3-oxododecanoyl-CoA + H+ + NADH  (peroxisome)
   Genes: (hsd17b4 or LOC112264155) and acaa1 and ehhadh
   Evidence: PMID 10231530, 10329704, 1550553, 1651711, 7150615, 8188243, 8687463, 9553139

35. HMR_3089, EC 2.3.1.16
   3-oxododecanoyl-CoA + CoA -> acetyl-CoA + decanoyl-CoA  (peroxisome)
   Genes: (LOC112257528 or myo5b) and acaa1
   Evidence: PMID 1121274, 1679347, 3194209, 6378901, 8241273

36. HMR_3090, EC 1.3.3.6
   decanoyl-CoA + O2 -> (2E)-decenoyl-CoA + H2O2  (peroxisome)
   Genes: ENSOTSG00005000194 or acox1 or ENSOTSG00005029579 or acox3
   Evidence: PMID 17603022, 6240978, 7876265

37. HMR_3091, EC 4.2.1.17
   (2E)-decenoyl-CoA + H2O -> (S)-hydroxydecanoyl-CoA  (peroxisome)
   Genes: (LOC112256902 or hadhab) and (ENSOTSG00005018126 or ENSOTSG00005019144 or ENSOTSG00005021033 or ENSOTSG00005021121) and (LOC112228024 or LOC112215615) and ehhadh
   Evidence: PMID 8012501, 8188243

38. HMR_3092, EC 1.1.1.35, 1.1.1.211
   (S)-hydroxydecanoyl-CoA + NAD+ -> 3-oxodecanoyl-CoA + H+ + NADH  (peroxisome)
   Genes: (hsd17b4 or LOC112264155) and acaa1 and ehhadh
   Evidence: PMID 10231530, 10329704, 1550553, 1651711, 7150615, 8188243, 8687463, 9553139

39. HMR_3093, EC 2.3.1.16
   3-oxodecanoyl-CoA + CoA -> acetyl-CoA + octanoyl-CoA  (peroxisome)
   Genes: (LOC112257528 or myo5b) and acaa1
   Evidence: PMID 1121274, 1679347, 3194209, 6378901, 8241273

40. Acyl Coenzyme A Oxidase, EC 1.3.3.6
   O2 + octanoyl-CoA -> (2E)-octenoyl-CoA + H2O2  (peroxisome)
   Genes: ENSOTSG00005000194 or acox1 or ENSOTSG00005029579 or acox3
   Evidence: PMID 13295225, 3597357

41. Enoyl Coenzyme A Hydratase, EC 4.2.1.17
   (2E)-octenoyl-CoA + H2O -> (S)-hydroxyoctanoyl-CoA  (peroxisome)
   Genes: (LOC112256902 or hadhab) and (ENSOTSG00005018126 or ENSOTSG00005019144 or ENSOTSG00005021033 or ENSOTSG00005021121) and (LOC112228024 or LOC112215615) and ehhadh
   Evidence: PMID 8012501, 8188243, 13295248

42. 3-Hydroxyacyl Coenzyme A Dehydrogenase, EC 1.1.1.35, 1.1.1.211
   (S)-hydroxyoctanoyl-CoA + NAD+ -> 3-oxooctanoyl-CoA + H+ + NADH  (peroxisome)
   Genes: (hsd17b4 or LOC112264155) and acaa1 and ehhadh
   Evidence: PMID 10231530, 10329704, 1550553, 1651711, 7150615, 8188243, 8687463, 9553139

43. Acetyl Coenzyme A C-Acyltransferase, EC 2.3.1.16
   3-oxooctanoyl-CoA + CoA -> acetyl-CoA + hexanoyl-CoA  (peroxisome)
   Genes: (LOC112257528 or myo5b) and acaa1
   Evidence: PMID 1121274, 1679347, 3194209, 6378901, 8241273, 1550553

44. Acyl Coenzyme A Oxidase, EC 1.3.3.6
   hexanoyl-CoA + O2 -> (2E)-hexenoyl-CoA + H2O2  (peroxisome)
   Genes: ENSOTSG00005000194 or acox1 or ENSOTSG00005029579 or acox3
   Evidence: PMID 13295225, 3597357

45. Enoyl Coenzyme A Hydratase, EC 4.2.1.17
   (2E)-hexenoyl-CoA + H2O -> (S)-hydroxyhexanoyl-CoA  (peroxisome)
   Genes: (LOC112256902 or hadhab) and (ENSOTSG00005018126 or ENSOTSG00005019144 or ENSOTSG00005021033 or ENSOTSG00005021121) and (LOC112228024 or LOC112215615) and ehhadh
   Evidence: PMID 8012501, 8188243

46. 3-Hydroxyacyl Coenzyme A Dehydrogenase, EC 1.1.1.35, 1.1.1.211
   (S)-hydroxyhexanoyl-CoA + NAD+ -> 3-oxohexanoyl-CoA + H+ + NADH  (peroxisome)
   Genes: (hsd17b4 or LOC112264155) and acaa1 and ehhadh
   Evidence: PMID 10231530, 10329704, 1550553, 1651711, 7150615, 8188243, 8687463, 9553139

47. Acetyl Coenzyme A C-Acyltransferase, EC 2.3.1.16
   3-oxohexanoyl-CoA + CoA -> acetyl-CoA + butyryl-CoA  (peroxisome)
   Genes: (LOC112257528 or myo5b) and acaa1
   Evidence: PMID 10806397, 1121274, 1679347, 1735445, 1979337, 2048733, 3194209, 6378901, 8241273, 1550553

48. Acyl Coenzyme A Oxidase, EC 1.3.3.6
   butyryl-CoA + O2 -> crotonyl-CoA + H2O2  (peroxisome)
   Genes: ENSOTSG00005000194 or acox1 or ENSOTSG00005029579 or acox3
   Evidence: PMID 13295225, 3597357

49. HMR_3103, EC 4.2.1.17
   crotonyl-CoA + H2O -> (S)-3-hydroxybutyryl-CoA  (peroxisome)
   Genes: (LOC112256902 or hadhab) and (ENSOTSG00005018126 or ENSOTSG00005019144 or ENSOTSG00005021033 or ENSOTSG00005021121) and (LOC112228024 or LOC112215615) and ehhadh
   Evidence: PMID 1735445, 8012501, 8188243, 13295248

50. HMR_3104, EC 1.1.1.35, 1.1.1.211
   (S)-3-hydroxybutyryl-CoA + NAD+ -> acetoacetyl-CoA + H+ + NADH  (peroxisome)
   Genes: (hsd17b4 or LOC112264155) and acaa1 and ehhadh
   Evidence: PMID 10231530, 10329704, 1651711, 1735445, 6773478, 7150615, 8188243, 8687463, 9553139

Genes: ENSOTSG00005000194, acox1, ENSOTSG00005029579, acox3, LOC112256902, hadhab, ENSOTSG00005018126, ENSOTSG00005019144, ENSOTSG00005021033, ENSOTSG00005021121, LOC112228024, LOC112215615, ehhadh, hsd17b4, LOC112264155, acaa1, LOC112257528, myo5b